Folate biosynthesis - Salicibibacter halophilus
KEGG pathway sale00790
Organism: Salicibibacter halophilus (Prokaryotes > Bacteria > Bacilli > Salicibibacter)
The steps and any description are KEGG's general ones. This genome's genes are matched to them by orthology.
Class: Metabolism > Metabolism of cofactors and vitamins

Tetrahydrofolate biosynthesis, GTP => THF (module M00126, complete in this genome):
1. GTP => Formamidopyrimidine nucleoside triphosphate. GTP + H2O <=> Formamidopyrimidine nucleoside triphosphate (R00428, EC 3.5.4.16). Catalysed by GTP cyclohydrolase IA: folE (EPH95_01150).
2. Formamidopyrimidine nucleoside triphosphate => 2,5-Diaminopyrimidine nucleoside triphosphate. Formamidopyrimidine nucleoside triphosphate + H2O <=> 2,5-Diaminopyrimidine nucleoside triphosphate + Formate (R05046, EC 3.5.4.16). Catalysed by GTP cyclohydrolase IA: folE.
3. 2,5-Diaminopyrimidine nucleoside triphosphate <=> 2,5-Diamino-6-(5'-triphosphoryl-3',4'-trihydroxy-2'-oxopentyl)-amino-4-oxopyrimidine (R05048, EC 3.5.4.16). Catalysed by GTP cyclohydrolase IA: folE.
4. 2,5-Diamino-6-(5'-triphosphoryl-3',4'-trihydroxy-2'-oxopentyl)-amino-4-oxopyrimidine => 7,8-Dihydroneopterin 3'-triphosphate. 7,8-Dihydroneopterin 3'-triphosphate + H2O <=> 2,5-Diamino-6-(5'-triphosphoryl-3',4'-trihydroxy-2'-oxopentyl)-amino-4-oxopyrimidine (R04639, EC 3.5.4.16). Catalysed by GTP cyclohydrolase IA: folE.
5. 7,8-Dihydroneopterin 3'-triphosphate => Dihydroneopterin phosphate. Reaction R04638. No gene is listed for this step.
6. Dihydroneopterin phosphate => 7,8-Dihydroneopterin. Reaction R04621. No gene is listed for this step.
  Alternative to steps 5-6: 7,8-Dihydroneopterin 3'-triphosphate => 7,8-Dihydroneopterin. 7,8-Dihydroneopterin 3'-triphosphate + 3 H2O <=> 7,8-Dihydroneopterin + 3 Orthophosphate (R04620, EC 3.1.3.1). Catalysed by alkaline phosphatase: EPH95_03860, EPH95_06630.
7. 7,8-Dihydroneopterin => 6-(Hydroxymethyl)-7,8-dihydropterin. 7,8-Dihydroneopterin <=> Glycolaldehyde + 6-(Hydroxymethyl)-7,8-dihydropterin (R03504, EC 4.1.2.25). Catalysed by 7,8-dihydroneopterin aldolase/epimerase/oxygenase: folB (EPH95_10410).
8. 6-(Hydroxymethyl)-7,8-dihydropterin => 6-Hydroxymethyl-7,8-dihydropterin diphosphate. ATP + 6-(Hydroxymethyl)-7,8-dihydropterin <=> AMP + 6-Hydroxymethyl-7,8-dihydropterin diphosphate (R03503, EC 2.7.6.3). Catalysed by 2-amino-4-hydroxy-6-hydroxymethyldihydropteridine diphosphokinase: folK (EPH95_10405).
9. From the product of step 7: 6-(Hydroxymethyl)-7,8-dihydropterin => Dihydropteroate. 6-(Hydroxymethyl)-7,8-dihydropterin + 4-Aminobenzoate <=> Dihydropteroate + H2O (R03066, EC 2.5.1.15). Catalysed by dihydropteroate synthase: folP (EPH95_10415).
10. From the product of step 8: 6-Hydroxymethyl-7,8-dihydropterin diphosphate => Dihydropteroate. 6-Hydroxymethyl-7,8-dihydropterin diphosphate + 4-Aminobenzoate <=> Diphosphate + Dihydropteroate (R03067, EC 2.5.1.15). Catalysed by dihydropteroate synthase: folP.
11. Dihydropteroate => Dihydrofolate. ATP + Dihydropteroate + L-Glutamate <=> ADP + Orthophosphate + Dihydrofolate (R02237, EC 6.3.2.12, 6.3.2.17). Catalysed by dihydrofolate synthase / folylpolyglutamate synthase: EPH95_07445.
12. Dihydrofolate <=> Tetrahydrofolate. Tetrahydrofolate + NAD+ <=> Dihydrofolate + NADH + H+ (R00936, EC 1.5.1.3). Catalysed by dihydrofolate reductase: EPH95_09160. Alternatively: Tetrahydrofolate + NADP+ <=> Dihydrofolate + NADPH + H+ (R00939, EC 1.5.1.3). Catalysed by dihydrofolate reductase: EPH95_09160.

PreQ1 biosynthesis, GTP => 7-Aminomethyl-7-deazaguanine (module M00988, complete in this genome):
1. GTP => Formamidopyrimidine nucleoside triphosphate. Reaction R00428 (folE), as in step 1 of module M00126.
2. Formamidopyrimidine nucleoside triphosphate => 2,5-Diaminopyrimidine nucleoside triphosphate. Reaction R05046 (folE), as in step 2 of module M00126.
3. 2,5-Diaminopyrimidine nucleoside triphosphate => 2,5-Diamino-6-(5'-triphosphoryl-3',4'-trihydroxy-2'-oxopentyl)-amino-4-oxopyrimidine. Reaction R05048 (folE), as in step 3 of module M00126.
4. 2,5-Diamino-6-(5'-triphosphoryl-3',4'-trihydroxy-2'-oxopentyl)-amino-4-oxopyrimidine => 7,8-Dihydroneopterin 3'-triphosphate. Reaction R04639 (folE), as in step 4 of module M00126.
5. 7,8-Dihydroneopterin 3'-triphosphate => 6-Carboxy-5,6,7,8-tetrahydropterin. 7,8-Dihydroneopterin 3'-triphosphate + H2O <=> 6-Carboxy-5,6,7,8-tetrahydropterin + Acetaldehyde + Triphosphate (R09959, EC 4.1.2.50). Catalysed by 6-pyruvoyltetrahydropterin/6-carboxytetrahydropterin synthase: queD (EPH95_16640).
6. 6-Carboxy-5,6,7,8-tetrahydropterin => 7-Carboxy-7-carbaguanine. 6-Carboxy-5,6,7,8-tetrahydropterin <=> 7-Carboxy-7-carbaguanine + Ammonia (R10002, EC 4.3.99.3). Catalysed by 7-carboxy-7-deazaguanine synthase: queE (EPH95_16645).
7. 7-Carboxy-7-carbaguanine => 7-Cyano-7-carbaguanine. 2 ATP + Ammonia + 7-Carboxy-7-carbaguanine <=> 2 AMP + 2 Diphosphate + 7-Cyano-7-carbaguanine (R09978, EC 6.3.4.20). Catalysed by 7-cyano-7-deazaguanine synthase: queC (EPH95_16635).
8. 7-Cyano-7-carbaguanine => 7-Aminomethyl-7-carbaguanine. 7-Aminomethyl-7-carbaguanine + 2 NADP+ <=> 7-Cyano-7-carbaguanine + 2 NADPH + 2 H+ (R07605, EC 1.7.1.13). Catalysed by 7-cyano-7-deazaguanine reductase: queF (EPH95_16650).

Molybdenum cofactor biosynthesis, GTP => molybdenum cofactor (module M00880, partly present):
1. GTP => (8S)-3',8-Cyclo-7,8-dihydroguanosine 5'-triphosphate. GTP + S-Adenosyl-L-methionine + Reduced acceptor <=> (8S)-3',8-Cyclo-7,8-dihydroguanosine 5'-triphosphate + 5'-Deoxyadenosine + L-Methionine + Acceptor (R09394, EC 4.1.99.22). Catalysed by GTP 3',8-cyclase: moaA (EPH95_13990).
2. (8S)-3',8-Cyclo-7,8-dihydroguanosine 5'-triphosphate => Precursor Z. (8S)-3',8-Cyclo-7,8-dihydroguanosine 5'-triphosphate + H2O <=> Precursor Z + Diphosphate (R11372, EC 4.6.1.17). Catalysed by cyclic pyranopterin monophosphate synthase: moaC (EPH95_13975).
3. Precursor Z => Molybdopterin. Precursor Z + 2 Thiocarboxy-[sulfur-carrier protein] <=> Molybdopterin + 2 Sulfur-carrier protein (R09395, EC 2.8.1.12). Catalysed by molybdopterin synthase catalytic subunit: EPH95_14010.
4. Molybdopterin => Adenylated molybdopterin. ATP + Molybdopterin <=> Diphosphate + Adenylated molybdopterin (R09726, EC 2.7.7.75). Catalysed by molybdopterin adenylyltransferase: EPH95_13985.
5. Adenylated molybdopterin => Molybdoenzyme molybdenum cofactor. Reaction R09735. No gene is listed for this step.

Further reactions:
  GTP => 2,5-Diamino-6-(5-phospho-D-ribosylamino)pyrimidin-4(3H)-one. GTP + 4 H2O <=> Formate + 2,5-Diamino-6-(5-phospho-D-ribosylamino)pyrimidin-4(3H)-one + 2 Orthophosphate (R00425, EC 3.5.4.25). Catalysed by 3,4-dihydroxy 2-butanone 4-phosphate synthase / GTP cyclohydrolase II: EPH95_11975.
  7,8-Dihydroneopterin 3'-triphosphate => 6-Pyruvoyltetrahydropterin. 7,8-Dihydroneopterin 3'-triphosphate <=> 6-Pyruvoyltetrahydropterin + Triphosphate (R04286, EC 4.2.3.12). Catalysed by 6-pyruvoyltetrahydropterin/6-carboxytetrahydropterin synthase: queD.
  7,8-Dihydroneopterin => 7,8-Dihydroxanthopterin. 7,8-Dihydroneopterin + Oxygen <=> 7,8-Dihydroxanthopterin + Formate + Glycolaldehyde (R11037, EC 1.13.11.81). Catalysed by 7,8-dihydroneopterin aldolase/epimerase/oxygenase: folB.
  7,8-Dihydroneopterin <=> 7,8-Dihydromonapterin (R11073, EC 5.1.99.8). Catalysed by 7,8-dihydroneopterin aldolase/epimerase/oxygenase: folB.
  Dihydrofolate <=> Folate. Dihydrofolate + NAD+ <=> Folate + NADH + H+ (R02235, EC 1.5.1.3). Catalysed by dihydrofolate reductase: EPH95_09160.
  Folate => Tetrahydrofolate. Tetrahydrofolate + 2 NAD+ <=> Folate + 2 NADH + 2 H+ (R00937, EC 1.5.1.3). Catalysed by dihydrofolate reductase: EPH95_09160.
  Tetrahydrofolate <=> THF-L-glutamate. ATP + Tetrahydrofolate + L-Glutamate <=> ADP + Orthophosphate + THF-L-glutamate (R00942, EC 6.3.2.17). Catalysed by dihydrofolate synthase / folylpolyglutamate synthase: EPH95_07445.
  Folate => Tetrahydrofolate. Tetrahydrofolate + 2 NADP+ <=> Folate + 2 NADPH + 2 H+ (R00940, EC 1.5.1.3). Catalysed by dihydrofolate reductase: EPH95_09160.
  Dihydrofolate <=> Folate. Dihydrofolate + NADP+ <=> Folate + NADPH + H+ (R02236, EC 1.5.1.3). Catalysed by dihydrofolate reductase: EPH95_09160.
  4a-Hydroxytetrahydrobiopterin => Dihydrobiopterin. 4a-Hydroxytetrahydrobiopterin <=> Dihydrobiopterin + H2O (R04734, EC 4.2.1.96). Catalysed by 4a-hydroxytetrahydrobiopterin dehydratase: EPH95_07070.
  7,8-Dihydrobiopterin => Tetrahydrobiopterin. Tetrahydrobiopterin + NADP+ <=> 7,8-Dihydrobiopterin + NADPH + H+ (R11765, EC 1.5.1.3). Catalysed by dihydrofolate reductase: EPH95_09160.
  Molybdoenzyme molybdenum cofactor => Guanylyl molybdenum cofactor. Molybdoenzyme molybdenum cofactor + GTP <=> Guanylyl molybdenum cofactor + Diphosphate (R11581, EC 2.7.7.77). Catalysed by molybdenum cofactor guanylyltransferase: EPH95_13980.
  Chorismate => 4-Amino-4-deoxychorismate. Chorismate + L-Glutamine <=> 4-Amino-4-deoxychorismate + L-Glutamate (R01716, EC 2.6.1.85). Catalysed by para-aminobenzoate synthetase component II: EPH95_10420; para-aminobenzoate synthetase component I: EPH95_01680, EPH95_01685.
  4-Amino-4-deoxychorismate => 4-Aminobenzoate. 4-Amino-4-deoxychorismate <=> 4-Aminobenzoate + Pyruvate (R05553, EC 4.1.3.38). Catalysed by 4-amino-4-deoxychorismate lyase: EPH95_01690.
  THF-polyglutamate <=> THF-polyglutamate. ATP + THF-polyglutamate(n) + L-Glutamate <=> ADP + Orthophosphate + THF-polyglutamate(n+1) (R04241, EC 6.3.2.17). Catalysed by dihydrofolate synthase / folylpolyglutamate synthase: EPH95_07445.

Modules complete in this genome:
  Tetrahydrofolate biosynthesis, GTP => THF (M00126)
  PreQ1 biosynthesis, GTP => 7-Aminomethyl-7-deazaguanine (M00988)
